One subsystem of KBase model GCF_000253055.1, a genome-scale metabolic model of Thermoproteus tenax Kra 1: 18 reactions.
The model file names no subsystems; reactions are grouped by the subsystem or pathway that their identifiers have in BiGG, VMH, KEGG or MetaCyc, so a group may be only a fragment of its pathway.

1. phosphoenolpyruvate:D-arabinose-5-phosphate C-(1-carboxyvinyl)transferase (phosphate-hydrolysing, 2-carboxy-2-oxoethyl-forming), EC 2.5.1.55, 4.1.2.16
   H2O + Phosphoenolpyruvate + D-Arabinose5-phosphate => Phosphate + 3-Deoxy-D-manno-octulosonate8-phosphate  (cytosol)

2. 3-Deoxy-D-manno-octulosonate-8-phosphate 8-phosphohydrolase, EC 3.1.3.45
   H2O + 3-Deoxy-D-manno-octulosonate8-phosphate => Phosphate + KDO  (cytosol)

3. CTP:3-deoxy-D-manno-octulosonate cytidylyltransferase, EC 2.7.7.38
   CTP + KDO => PPi + H+ + CMP-KDO  (cytosol)

4. CMP-3-deoxy-D-manno-oct-2-ulosonate:lipid IVA 3-deoxy-D-manno-oct-2-ulosonate transferase, EC 2.4.99.12
   CMP-KDO + Lipid IV(A) => CMP + H+ + KDO-lipid IV(A)  (cytosol)

5. CMP-3-deoxy-D-manno-oct-2-ulosonate:(KDO)-lipid IVA 3-deoxy-D-manno-oct-2-ulosonate transferase, EC 2.4.99.13
   CMP-KDO + KDO-lipid IV(A) => CMP + H+ + kdo2-lipid iva  (cytosol)

6. Endotoxin Synthesis (lauroyl transferase), EC 2.3.1.-, 2.3.1.241
   kdo2-lipid iva + Dodecanoyl-ACP => Lauroyl-KDO2-lipid IV(A) + ACP  (cytosol)

7. Endotoxin Synthesis (myristoyl transferase), EC 2.3.1.-
   Lauroyl-KDO2-lipid IV(A) + Myristoyl-ACP => kdo2-lipid a + ACP  (cytosol)

8. D-glycero-beta-D-manno-heptose-7-phosphate aldose-ketose-isomerase, EC 5.3.1.28
   Sedoheptulose7-phosphate => D-Glycero-D-manno-heptose7-phosphate  (cytosol)

9. ATP:D-glycero-beta-D-manno-heptose 7-phosphate 1-phosphotransferase, EC 2.7.1.167
   ATP + D-Glycero-D-manno-heptose7-phosphate => ADP + H+ + D-Glycero-D-manno-heptose1-7-bisphosphate  (cytosol)

10. D-glycero-beta-D-manno-heptose 1,7-bisphosphate 7-phosphohydrolase, EC 3.1.3.82
   H2O + D-Glycero-D-manno-heptose1-7-bisphosphate => Phosphate + D-Glycero-D-manno-heptose1-phosphate  (cytosol)

11. ATP:D-glycero-beta-D-manno-heptose 1-phosphate adenylyltransferase, EC 2.7.7.70
   ATP + D-Glycero-D-manno-heptose1-phosphate => PPi + ADP-D-glycero-D-manno-heptose  (cytosol)

12. ADP-D-glycero-D-manno-heptose 6-epimerase, EC 5.1.3.20
   ADP-D-glycero-D-manno-heptose => ADP-L-glycero-D-manno-heptose  (cytosol)

13. (R)-3-Hydroxytetradecanoly-[acyl-carrier-protein]:UDP-N-acetyl-glucosamine 3-O-(3-hydroxytetradecanoyl)transferase, EC 2.3.1.129
   UDP-N-acetylglucosamine + H+ + HMA => UDP-3-O-(beta-hydroxymyristoyl)-N-acetylglucosamine + ACP  (cytosol)

14. UDP-3-O-[(3R)-3-hydroxymyristoyl]-N-acetylglucosamine amidohydrolase, EC 3.5.1.108
   H2O + UDP-3-O-(beta-hydroxymyristoyl)-N-acetylglucosamine => Acetate + UDP-3-O-(beta-hydroxymyristoyl)-D-glucosamine  (cytosol)

15. (3R)-3-hydroxymyristoyl-[acyl-carrier protein]:UDP-3-O-[(3R)-3-hydroxymyristoyl]-alpha-D-glucosamine N-acetyltransferase, EC 2.3.1.191
   UDP-3-O-(beta-hydroxymyristoyl)-D-glucosamine + HMA => UDP-2,3-bis(3-hydroxytetradecanoyl)glucosamine + ACP  (cytosol)

16. UDP-2,3-bis[(3R)-3-hydroxymyristoyl]-alpha-D-glucosamine 2,3-bis[(3R)-3-hydroxymyristoyl]-beta-D-glucosaminyl 1-phosphate phosphohydrolase, EC 3.6.1.54
   H2O + UDP-2,3-bis(3-hydroxytetradecanoyl)glucosamine => 2 H+ + UMP + Lipid X  (cytosol)

17. UDP-2,3-bis(3-hydroxytetradecanoyl)glucosamine:2,3-bis-(3-hydroxytetradecanoyl)-alpha-D-glucosaminyl-1-phosphate 2,3-bis(3-hydroxytetradecanoyl)-glucosaminyltransferase, EC 2.4.1.182
   UDP-2,3-bis(3-hydroxytetradecanoyl)glucosamine + Lipid X => UDP + Lipid A disaccharide  (cytosol)

18. ATP:2,3,2',3'-tetrakis(3-hydroxytetradecanoyl)-D-glucosaminyl-beta-D-1,6-glucosaminyl-alpha-phosphate 4-O'-phosphotransferase, EC 2.7.1.130
   ATP + Lipid A disaccharide => ADP + H+ + Lipid IV(A)  (cytosol)

Subsystem: Lipopolysaccharide biosynthesis